A KEGG organism pathway
Organism: Candidatus Syntrophocurvum alkaliphilum (Prokaryotes > Bacteria > Clostridia > Syntrophocurvum)
The steps and any description are KEGG's general ones. This genome's genes are matched to them by orthology.

## Reaction sequence 1
1. L-Aspartate => 4-Phospho-L-aspartate. ATP + L-Aspartate <=> ADP + 4-Phospho-L-aspartate (R00480, EC 2.7.2.4). Catalysed by aspartate kinase: SYNTR_1234, SYNTR_1062.
2. 4-Phospho-L-aspartate => L-Aspartate 4-semialdehyde. L-Aspartate 4-semialdehyde + Orthophosphate + NADP+ <=> 4-Phospho-L-aspartate + NADPH + H+ (R02291, EC 1.2.1.11). Catalysed by aspartate-semialdehyde dehydrogenase: SYNTR_1063.
3. L-Aspartate 4-semialdehyde => (2S,4S)-4-Hydroxy-2,3,4,5-tetrahydrodipicolinate. L-Aspartate 4-semialdehyde + Pyruvate <=> (2S,4S)-4-Hydroxy-2,3,4,5-tetrahydrodipicolinate + H2O (R10147, EC 4.3.3.7). Catalysed by 4-hydroxy-tetrahydrodipicolinate synthase: SYNTR_1061.
4. (2S,4S)-4-Hydroxy-2,3,4,5-tetrahydrodipicolinate => 2,3,4,5-Tetrahydrodipicolinate. 2,3,4,5-Tetrahydrodipicolinate + NAD+ + H2O <=> (2S,4S)-4-Hydroxy-2,3,4,5-tetrahydrodipicolinate + NADH + H+ (R04198, EC 1.17.1.8). Catalysed by 4-hydroxy-tetrahydrodipicolinate reductase: SYNTR_1066. Alternatively: 2,3,4,5-Tetrahydrodipicolinate + NADP+ + H2O <=> (2S,4S)-4-Hydroxy-2,3,4,5-tetrahydrodipicolinate + NADPH + H+ (R04199, EC 1.17.1.8). Catalysed by 4-hydroxy-tetrahydrodipicolinate reductase: SYNTR_1066.
5. 2,3,4,5-Tetrahydrodipicolinate => L-2-Amino-6-oxoheptanedioate. L-2-Amino-6-oxoheptanedioate <=> 2,3,4,5-Tetrahydrodipicolinate + H2O (R04336). Non-enzymatic.
6. L-2-Amino-6-oxoheptanedioate <=> meso-2,6-Diaminoheptanedioate. meso-2,6-Diaminoheptanedioate + NADP+ + H2O <=> L-2-Amino-6-oxoheptanedioate + Ammonia + NADPH + H+ (R02755, EC 1.4.1.16). Catalysed by diaminopimelate dehydrogenase: SYNTR_0814.
7. meso-2,6-Diaminoheptanedioate => L-Lysine. meso-2,6-Diaminoheptanedioate <=> L-Lysine + CO2 (R00451, EC 4.1.1.20). Catalysed by diaminopimelate decarboxylase: SYNTR_1311.

## Further reactions
* N-Succinyl-2-L-amino-6-oxoheptanedioate <=> N-Succinyl-LL-2,6-diaminoheptanedioate. N-Succinyl-LL-2,6-diaminoheptanedioate + 2-Oxoglutarate <=> N-Succinyl-2-L-amino-6-oxoheptanedioate + L-Glutamate (R04475, EC 2.6.1.17). Catalysed by acetylornithine/N-succinyldiaminopimelate aminotransferase: SYNTR_2227.
* meso-2,6-Diaminoheptanedioate => UDP-N-acetylmuramoyl-L-alanyl-gamma-D-glutamyl-meso-2,6-diaminopimelate. ATP + UDP-N-acetylmuramoyl-L-alanyl-D-glutamate + meso-2,6-Diaminoheptanedioate <=> ADP + Orthophosphate + UDP-N-acetylmuramoyl-L-alanyl-gamma-D-glutamyl-meso-2,6-diaminopimelate (R02788, EC 6.3.2.13). Catalysed by UDP-N-acetylmuramoyl-L-alanyl-D-glutamate--2,6-diaminopimelate ligase: SYNTR_0538.
* UDP-N-acetylmuramoyl-L-alanyl-gamma-D-glutamyl-meso-2,6-diaminopimelate => UDP-N-acetylmuramoyl-L-alanyl-D-glutamyl-6-carboxy-L-lysyl-D-alanyl-D-alanine. ATP + UDP-N-acetylmuramoyl-L-alanyl-gamma-D-glutamyl-meso-2,6-diaminopimelate + D-Alanyl-D-alanine <=> ADP + Orthophosphate + UDP-N-acetylmuramoyl-L-alanyl-D-glutamyl-6-carboxy-L-lysyl-D-alanyl-D-alanine (R04617, EC 6.3.2.10). Catalysed by UDP-N-acetylmuramoyl-tripeptide--D-alanyl-D-alanine ligase: SYNTR_0539.
* L-Homoserine <=> L-Aspartate 4-semialdehyde. L-Homoserine + NAD+ <=> L-Aspartate 4-semialdehyde + NADH + H+ (R01773, EC 1.1.1.3). Catalysed by homoserine dehydrogenase: SYNTR_1236.
* L-Homoserine <=> L-Aspartate 4-semialdehyde. L-Homoserine + NADP+ <=> L-Aspartate 4-semialdehyde + NADPH + H+ (R01775, EC 1.1.1.3). Catalysed by homoserine dehydrogenase: SYNTR_1236.

This pathway is Lysine biosynthesis - Candidatus Syntrophocurvum alkaliphilum.
KEGG pathway salq00300
Class: Metabolism > Amino acid metabolism

## Modules complete in this genome
* Lysine biosynthesis, DAP dehydrogenase pathway, aspartate => lysine (M00526)
